Allantoin degradation

Organism: Beta vulgaris
Source: Plant Reactome R-BVU-1119502; GO: allantoin catabolic process (GO:0000256)

Inferred computationally, by protein orthology, from the curated rice pathway; names of forms and residue numbers follow that pathway's proteins.

Part of: Amine and polyamine biosynthesis

Steps, following the curated links (steps without a link are placed after those that make their inputs):

1. Conversion of allantoin to allantoate
Inputs: H2O + allantoin [endoplasmic reticulum lumen]
Outputs: allantoate [endoplasmic reticulum lumen]
Enzyme or catalyst: LOC104900715 [endoplasmic reticulum lumen], allantoinase activity (EC 3.5.2.5)
Where:
  allantoate = allantoic acid
Leads to: step 2

2. Conversion of allantoate to ureidoglycine
Inputs: H2O + allantoate [endoplasmic reticulum lumen]
Outputs: S-ureidoglycine [endoplasmic reticulum lumen] + CO2 [endoplasmic reticulum lumen] + NH4+ [endoplasmic reticulum lumen]
Enzyme or catalyst: LOC104898858 [endoplasmic reticulum lumen], allantoate deiminase activity (EC 3.5.3.9)
Where:
  S-ureidoglycine = (S)-2-ureidoglycine zwitterion
Leads to: step 3

3. Conversion of ureidoglycine to ureidoglycolate
Inputs: S-ureidoglycine [endoplasmic reticulum lumen] + H2O
Outputs: S-(-)-Ureidoglycolate [endoplasmic reticulum lumen] + NH4+ [endoplasmic reticulum lumen]
Enzyme or catalyst: LOC104892831 [endoplasmic reticulum lumen], ureidoglycine aminohydrolase activity (EC 3.5.3.26)
Where:
  S-(-)-Ureidoglycolate = (-)-ureidoglycolic acid
Leads to: step 4

4. Conversion of ureidoglycolate to glyoxylate
Inputs: H2O + S-(-)-Ureidoglycolate [endoplasmic reticulum lumen]
Outputs: glyoxylate [endoplasmic reticulum lumen] + CO2 [endoplasmic reticulum lumen] + NH4+ [endoplasmic reticulum lumen]
Enzyme or catalyst: LOC104888752 [endoplasmic reticulum lumen], ureidoglycolate hydrolase activity (EC 3.5.1.116)
Where:
  glyoxylate = glyoxylic acid
Leads to: step 5

5. Conversion of glyoxylate to 2-hydroxy-3-oxopropanoic acid
Inputs: glyoxylate
Outputs: 2-hydroxy-3-oxopropanoic acid + CO2
Takes place in: plastid stroma
Enzyme or catalyst: LOC104892526, tartronate-semialdehyde synthase activity (EC 4.1.1.47)

6. Conversion of glycerate to 3-phosphoglycerate
Inputs: D-glycerate + ATP
Outputs: ADP + 3PG
Takes place in: plastid stroma
Enzyme or catalyst: LOC104904633 [chloroplast], glycerate kinase activity (EC 2.7.1.31)
Where:
  D-glycerate = D-glyceric acid
  3PG = 3-phosphonato-D-glycerate(3-)

Genes (6): LOC104888752, LOC104892526, LOC104892831, LOC104898858, LOC104900715, LOC104904633